A KEGG organism pathway
Organism: Cupriavidus cauae (Prokaryotes > Bacteria > Betaproteobacteria > Cupriavidus)
The steps and any description are KEGG's general ones. This genome's genes are matched to them by orthology.

Reactions:
- 1D-myo-Inositol 3-phosphate => myo-Inositol. 1D-myo-Inositol 3-phosphate + H2O <=> myo-Inositol + Orthophosphate (R01187, EC 3.1.3.25). Catalysed by myo-inositol-1(or 4)-monophosphatase: KZ686_09315.
- 1-Phosphatidyl-D-myo-inositol => Inositol 1-phosphate. 1-Phosphatidyl-D-myo-inositol + H2O <=> Inositol 1-phosphate + 1,2-Diacyl-sn-glycerol (R03332, EC 3.1.4.3). Catalysed by phospholipase C: KZ686_23780, KZ686_23935, KZ686_23940.
- Inositol 1-phosphate => myo-Inositol. Inositol 1-phosphate + H2O <=> myo-Inositol + Orthophosphate (R01185, EC 3.1.3.25). Catalysed by myo-inositol-1(or 4)-monophosphatase: KZ686_09315.
- 5-Deoxy-D-glucuronate <=> 2-Deoxy-5-keto-D-gluconic acid (R08503, EC 5.3.1.30). Catalysed by 5-deoxy-glucuronate isomerase: iolB (KZ686_20005).
- 2-Deoxy-5-keto-D-gluconic acid => 2-Deoxy-5-keto-D-gluconic acid 6-phosphate. 2-Deoxy-5-keto-D-gluconic acid + ATP <=> 2-Deoxy-5-keto-D-gluconic acid 6-phosphate + ADP (R05661, EC 2.7.1.92). Catalysed by 5-dehydro-2-deoxygluconokinase: iolC (KZ686_20000).
- 3-Oxopropanoate => Acetyl-CoA. 3-Oxopropanoate + CoA + NAD+ <=> Acetyl-CoA + CO2 + NADH + H+ (R00705, EC 1.2.1.18, 1.2.1.27). Catalysed by malonate-semialdehyde dehydrogenase (acetylating) / methylmalonate-semialdehyde dehydrogenase: KZ686_16855, KZ686_17830.
- 3-Oxopropanoate => Acetyl-CoA. 3-Oxopropanoate + CoA + NADP+ <=> Acetyl-CoA + CO2 + NADPH + H+ (R00706, EC 1.2.1.18). Catalysed by malonate-semialdehyde dehydrogenase (acetylating) / methylmalonate-semialdehyde dehydrogenase: KZ686_16855, KZ686_17830.
- Glycerone phosphate => D-Glyceraldehyde 3-phosphate. D-Glyceraldehyde 3-phosphate <=> Glycerone phosphate (R01015, EC 5.3.1.1). Catalysed by triosephosphate isomerase (TIM): tpiA (KZ686_08595).
- myo-Inositol 4-phosphate => myo-Inositol. myo-Inositol 4-phosphate + H2O <=> myo-Inositol + Orthophosphate (R01186, EC 3.1.3.25). Catalysed by myo-inositol-1(or 4)-monophosphatase: KZ686_09315.

The pathway described above: Inositol phosphate metabolism - Cupriavidus cauae
KEGG pathway ccax00562
Class: Metabolism > Carbohydrate metabolism
